Glutathione biosynthesis in Odocoileus virginianus

Class: Sulfur metabolism. Proteins placed by automatic annotation (unreviewed entries).

Sub-pathway: glutathione from L-cysteine and L-glutamate
Step 2 of 2: glutathione synthase (EC 6.3.2.3). Genes: GSS (A0A6J0XKY6)
  gamma-L-glutamyl-L-cysteine + glycine + ATP = glutathione + ADP + phosphate + H(+) [RHEA:13557]
